A KEGG organism pathway
Organism: Thermotoga petrophila RKU-10 (Prokaryotes > Bacteria > Thermotogota > Thermotoga)
Projected from a reference pathway through KEGG orthologs, so not all of it need apply to this organism.

Interactions and regulation (reference wiring, genes placed by orthology)
Orthophosphate is linked to Tnap_1152 [phoR] (relation type not given).
The complex of Tnap_0499 [cheA] + Tnap_0009 [mcp] group (Tnap_0009 [mcp], Tnap_0162 [mcp], Tnap_0654 [mcp], Tnap_1383 [mcp]) + Tnap_0498 [cheW]/Tnap_0516 [cheW] activates Tnap_0497 [cheY] and Tnap_0200 [cheB] by phosphorylation.
Tnap_0200 [cheB] inhibits Tnap_0009 [mcp] group by demethylation.
Tnap_0246 [cheR] activates Tnap_0009 [mcp] group by methylation.
Tnap_0715 [flgM] inhibits Tnap_0025 [fliA].

Genes
Tnap_1152: PAS/PAC sensor signal transduction histidine kinase [K07636; EC 2.7.13.3]
Tnap_0785: Alkaline phosphatase [K01077; EC 3.1.3.1]
Tnap_1530: phosphate binding protein [K02040]
Tnap_0353: protease Do [K04771; EC 3.4.21.107]
Tnap_0556: flagellin domain protein [K02406]
Tnap_0762: flagellin domain protein [K02406]
Tnap_0025: RNA polymerase, sigma 28 subunit, FliA/WhiG subfamily [K02405]
Tnap_0472: MotA/TolQ/ExbB proton channel [K02556]
Tnap_0001: chromosomal replication initiator protein DnaA [K02313]
Tnap_0322: Malate dehydrogenase (oxaloacetate-decarboxylating) [K00027; EC 1.1.1.38]
Tnap_0881: carbon storage regulator, CsrA [K03563]
Tnap_1801: glutamine synthetase, type I [K01915; EC 6.3.1.2]
Tnap_0246: MCP methyltransferase, CheR-type [K00575; EC 2.1.1.80]
Tnap_0009: methyl-accepting chemotaxis sensory transducer [K03406]
Tnap_0162: methyl-accepting chemotaxis sensory transducer with Cache sensor [K03406]
Tnap_0654: methyl-accepting chemotaxis sensory transducer [K03406]
Tnap_1383: methyl-accepting chemotaxis sensory transducer with Cache sensor [K03406]
Tnap_0498: CheW protein [K03408]
Tnap_0516: CheW protein [K03408]
Tnap_0499: CheA signal transduction histidine kinase [K03407; EC 2.7.13.3]
Tnap_0497: response regulator receiver protein [K03413]
Tnap_0200: response regulator receiver modulated CheB methylesterase [K03412; EC 3.1.1.61, 3.5.1.44]
Tnap_0217: TRAP dicarboxylate transporter, DctP subunit [K11688]
Tnap_0218: Tripartite ATP-independent periplasmic transporter DctQ component [K11689]
Tnap_0219: TRAP dicarboxylate transporter, DctM subunit [K11690]
Tnap_0437: polysaccharide export protein [K01991]
Tnap_1730: UDP-N-acetylglucosamine 2-epimerase [K01791; EC 5.1.3.14]
Tnap_1285: glycoside hydrolase family 12 [K01179; EC 3.2.1.4]
Tnap_0715: anti-sigma-28 factor, FlgM [K02398]

Name of this pathway: Two-component system - Thermotoga petrophila RKU-10
KEGG pathway tnp02020
Class: Environmental Information Processing > Signal transduction
